Pathway: Tyrosine metabolism - Pseudonocardia sp. EC080619-01
KEGG pathway pecq00350
Organism: Pseudonocardia sp. EC080619-01 (Prokaryotes > Bacteria > Actinomycetota > Pseudonocardia)
Projected from a reference pathway through KEGG orthologs, so not all of it need apply to this organism.
Class: Metabolism > Amino acid metabolism

Tyrosine degradation, tyrosine => homogentisate (module M00044, partly present)
1. L-Tyrosine <=> 3-(4-Hydroxyphenyl)pyruvate. L-Tyrosine + 2-Oxoglutarate <=> 3-(4-Hydroxyphenyl)pyruvate + L-Glutamate (R00734, EC 2.6.1.9). Catalysed by histidinol-phosphate aminotransferase: AD017_02095, AD017_02620, AD017_12415.
2. 3-(4-Hydroxyphenyl)pyruvate => Homogentisate. 3-(4-Hydroxyphenyl)pyruvate + Oxygen <=> Homogentisate + CO2 (R02521, EC 1.13.11.27). Catalysed by 4-hydroxyphenylpyruvate dioxygenase: AD017_15410.
3. Homogentisate => 4-Maleylacetoacetate. Homogentisate + Oxygen <=> 4-Maleylacetoacetate (R02519, EC 1.13.11.5). Catalysed by homogentisate 1,2-dioxygenase: AD017_04275, AD017_15400.
4. 4-Maleylacetoacetate => 4-Fumarylacetoacetate. Reaction R03181. No gene is listed for this step.
5. 4-Fumarylacetoacetate => Acetoacetate + Fumarate. Acetoacetate + Fumarate <=> 4-Fumarylacetoacetate + H2O (R01364, EC 3.7.1.2). Catalysed by fumarylacetoacetase: AD017_04265, AD017_10400.

Further reactions
3,4-Dihydroxyphenylacetaldehyde => 3,4-Dihydroxyphenylacetate. 3,4-Dihydroxyphenylacetaldehyde + NAD+ + H2O <=> 3,4-Dihydroxyphenylacetate + NADH + H+ (R03300, EC 1.2.1.39). Catalysed by phenylacetaldehyde dehydrogenase: AD017_32245.
Tyramine => 4-Hydroxyphenylacetaldehyde. Tyramine + H2O + Oxygen <=> 4-Hydroxyphenylacetaldehyde + Ammonia + Hydrogen peroxide (R02382, EC 1.4.3.21). Catalysed by primary-amine oxidase: AD017_03640, AD017_23635.
4-Hydroxyphenylacetaldehyde <=> 4-Hydroxyphenylacetate. 4-Hydroxyphenylacetaldehyde + NAD+ + H2O <=> 4-Hydroxyphenylacetate + NADH + H+ (R02695, EC 1.2.1.39). Catalysed by phenylacetaldehyde dehydrogenase: AD017_32245.
2,5-Dihydroxybenzoate => Maleylpyruvate. 2,5-Dihydroxybenzoate + Oxygen <=> Maleylpyruvate (R02656, EC 1.13.11.4). Catalysed by gentisate 1,2-dioxygenase: AD017_30000.
Maleylpyruvate <=> 3-Fumarylpyruvate (R03868, EC 5.2.1.4). Catalysed by maleylpyruvate isomerase: AD017_03080.
3-Fumarylpyruvate => Pyruvate + Fumarate. 3-Fumarylpyruvate + H2O <=> Fumarate + Pyruvate (R01085, EC 3.7.1.5). Catalysed by acylpyruvate hydrolase: AD017_03085.
4-Hydroxyphenylacetate => 3,4-Dihydroxyphenylacetate. 4-Hydroxyphenylacetate + Oxygen + NADH + H+ <=> 3,4-Dihydroxyphenylacetate + NAD+ + H2O (R02698, EC 1.14.14.9). Catalysed by 4-hydroxyphenylacetate 3-monooxygenase: AD017_12220.
2,4-Dihydroxyhept-2-enedioate => Succinate semialdehyde. Succinate semialdehyde + Pyruvate <=> 2,4-Dihydroxyhept-2-enedioate (R01647, EC 4.1.2.52). Catalysed by 4-hydroxy-2-oxoheptanedioate aldolase: AD017_01675, AD017_20350, AD017_21395, AD017_27950.
Succinate semialdehyde => Succinate. Succinate semialdehyde + NAD+ + H2O <=> Succinate + NADH + H+ (R00713, EC 1.2.1.16). Catalysed by succinate-semialdehyde dehydrogenase / glutarate-semialdehyde dehydrogenase: AD017_04685, AD017_25570, AD017_26325.
Succinate semialdehyde => Succinate. Succinate semialdehyde + NADP+ + H2O <=> Succinate + NADPH + H+ (R00714, EC 1.2.1.16, 1.2.1.79). Catalysed by succinate-semialdehyde dehydrogenase / glutarate-semialdehyde dehydrogenase: AD017_04685, AD017_25570, AD017_26325.
Dopamine => 3,4-Dihydroxyphenylacetaldehyde. Dopamine + H2O + Oxygen <=> 3,4-Dihydroxyphenylacetaldehyde + Ammonia + Hydrogen peroxide (R04300, EC 1.4.3.21). Catalysed by primary-amine oxidase: AD017_03640, AD017_23635.
3-Hydroxyphenylacetate => 3,4-Dihydroxyphenylacetate. 3-Hydroxyphenylacetate + Oxygen + NADH + H+ <=> 3,4-Dihydroxyphenylacetate + NAD+ + H2O (R03299, EC 1.14.14.9). Catalysed by 4-hydroxyphenylacetate 3-monooxygenase: AD017_12220.
3,4-Dihydroxyphenylethyleneglycol <=> 3,4-Dihydroxymandelaldehyde. 3,4-Dihydroxyphenylethyleneglycol + NAD+ <=> 3,4-Dihydroxymandelaldehyde + NADH + H+ (R04880, EC 1.1.1.1). Catalysed by alcohol dehydrogenase, propanol-preferring: AD017_01735, AD017_20060.
